Glycogen biosynthesis in Planococcus citreus

Class: Glycan biosynthesis. Proteins placed by automatic annotation (unreviewed entries).

Member: glucose-1-phosphate adenylyltransferase (EC 2.7.7.27). Genes: glgC (DFR62_2687, A0A497YNN3)
  alpha-D-glucose 1-phosphate + ATP + H(+) = ADP-alpha-D-glucose + diphosphate [RHEA:12120]
Member: starch synthase (EC 2.4.1.21). Genes: glgA (DFR62_2689, A0A497YDC7)
  [(1->4)-alpha-D-glucosyl](n) + ADP-alpha-D-glucose = [(1->4)-alpha-D-glucosyl](n+1) + ADP + H(+) [RHEA:18189]
Other members. Genes: DFR62_2686 (A0A497YKK9)
